Organism: Oryza sativa Kitaake
Source: MapMan bin assignment (PLAZA 5.0)

Genes assigned to this bin (1):
- OsKitaake01g214200

MapMan bin: Amino acid metabolism > biosynthesis > glutamate family > glutamate-derived amino acids > arginine > carbamoyl phosphate synthetase heterodimer > large subunit
Identifier: 4.1.1.1.2.1.1
Parent bin: Amino acid metabolism > biosynthesis > glutamate family > glutamate-derived amino acids > arginine > carbamoyl phosphate synthetase heterodimer
